Pathway: DNA replication - Pyrus x bretschneideri (Chinese white pear)
KEGG pathway pxb03030
Organism: Pyrus x bretschneideri (Chinese white pear) (Eukaryotes > Plants > Eudicots > Rose family)
Derived from the reference map by orthology, which does not show that the pathway is active here.
Class: Genetic Information Processing > Replication and repair

## Genes
- 103929953: single-stranded DNA-binding protein, mitochondrial-like [K03111]
- 103938393: single-stranded DNA-binding protein, mitochondrial-like [K03111]
- 103957954: DNA polymerase I B, chloroplastic/mitochondrial-like [K02335; EC 2.7.7.7]
- 103967086: DNA polymerase I B, chloroplastic/mitochondrial-like [K02335; EC 2.7.7.7]
- 103955565: replication protein A 70 kDa DNA-binding subunit E [K07466]
- 103951918: replication protein A 70 kDa DNA-binding subunit A-like [K07466]
- 103932544: replication protein A 70 kDa DNA-binding subunit A-like [K07466]
- 103937748: replication protein A 70 kDa DNA-binding subunit B-like [K07466]
- 103930614: replication protein A 70 kDa DNA-binding subunit B-like [K07466]
- 103929815: proliferating cell nuclear antigen-like [K04802]
- 103942992: proliferating cell nuclear antigen-like [K04802]
- 103963240: proliferating cell nuclear antigen [K04802]
- 103965518: LOW QUALITY PROTEIN: DNA replication ATP-dependent helicase/nuclease DNA2-like [K10742; EC 5.6.2.3, 3.1.-.-]
- 103929759: DNA replication ATP-dependent helicase/nuclease DNA2 [K10742; EC 5.6.2.3, 3.1.-.-]
- 103955829: flap endonuclease 1 isoform X1 [K04799; EC 3.1.-.-]
- 103928628: DNA ligase 1-like [K10747; EC 6.5.1.1, 6.5.1.6, 6.5.1.7]
- 103937528: DNA ligase 1-like [K10747; EC 6.5.1.1, 6.5.1.6, 6.5.1.7]
- 103935140: DNA polymerase alpha catalytic subunit-like [K02320; EC 2.7.7.7]
- 103956910: DNA polymerase alpha catalytic subunit-like [K02320; EC 2.7.7.7]
- 103935249: DNA polymerase alpha catalytic subunit-like [K02320; EC 2.7.7.7]
- 103949897: DNA polymerase alpha subunit B [K02321]
- 103955356: LOW QUALITY PROTEIN: DNA primase small subunit [K02684; EC 2.7.7.102]
- 103961502: LOW QUALITY PROTEIN: probable DNA primase large subunit [K02685]
- 103936047: DNA polymerase delta catalytic subunit-like [K02327; EC 2.7.7.7]
- 103957642: DNA polymerase delta catalytic subunit-like [K02327; EC 2.7.7.7]
- 103958951: DNA polymerase delta small subunit [K02328]
- 103926866: uncharacterized protein LOC103926866 [K03504]
- 103934879: eukaryotic translation initiation factor 5B-like [K03504]
- 103951478: DNA polymerase delta subunit 4 [K03505]
- 103945802: DNA polymerase delta subunit 4-like [K03505]
- 103954203: DNA polymerase epsilon catalytic subunit A-like [K02324; EC 2.7.7.7]
- 103930990: DNA polymerase epsilon catalytic subunit A-like [K02324; EC 2.7.7.7]
- 103946881: DNA polymerase epsilon subunit B [K02325; EC 2.7.7.7]
- 103934708: DNA polymerase epsilon subunit 3 [K02326; EC 2.7.7.7]
- 103950373: DNA replication licensing factor MCM2-like [K02540; EC 5.6.2.3]
- 103942704: DNA replication licensing factor Mcm2-like [K02540; EC 5.6.2.3]
- 103944740: DNA replication licensing factor MCM2-like [K02540; EC 5.6.2.3]
- 103951261: LOW QUALITY PROTEIN: DNA replication licensing factor MCM3 [K02541; EC 5.6.2.3]
- 103942716: DNA replication licensing factor mcm4-A-like [K02212; EC 5.6.2.3]
- 103962069: DNA replication licensing factor MCM4 [K02212; EC 5.6.2.3]
- 103933857: DNA replication licensing factor MCM5-like [K02209; EC 5.6.2.3]
- 103949122: DNA replication licensing factor MCM5-like [K02209; EC 5.6.2.3]
- 103933846: DNA replication licensing factor MCM5-like [K02209; EC 5.6.2.3]
- 103955948: DNA replication licensing factor MCM5-like [K02209; EC 5.6.2.3]
- 103953274: DNA replication licensing factor MCM6-like [K02542; EC 5.6.2.3]
- 103958073: DNA replication licensing factor MCM6-like [K02542; EC 5.6.2.3]
- 103967172: LOW QUALITY PROTEIN: DNA replication licensing factor MCM7 [K02210; EC 5.6.2.3]
- 103931160: LOW QUALITY PROTEIN: replication protein A 32 kDa subunit A-like [K10739]
- 103953568: replication protein A 32 kDa subunit A-like [K10739]
- 103956389: uncharacterized protein LOC103956389 [K10739]
- 103956432: replication protein A 14 kDa subunit B-like [K10740]
- 103929474: replication protein A 14 kDa subunit B-like [K10740]
- 103963602: replication protein A 14 kDa subunit B-like [K10740]
- 103951725: replication factor C subunit 1 isoform X1 [K10754]
- 103937241: replication factor C subunit 2 [K10755]
- 103935887: replication factor C subunit 2 [K10755]
- 103939315: replication factor C subunit 3 [K10756]
- 103951734: replication factor C subunit 3-like [K10756]
- 103934996: replication factor C subunit 3-like [K10756]
- 103967506: replication factor C subunit 3-like [K10756]
- 103967511: replication factor C subunit 3-like [K10756]
- 103965033: uncharacterized protein LOC103965033 [K10756]
- 103956269: replication factor C subunit 3-like [K10756]
- 103946109: ribonuclease H2 subunit A [K10743; EC 3.1.26.4]
- 103944574: ribonuclease H2 subunit B-like [K10744]
- 103944575: ribonuclease H2 subunit B-like [K10744]
- 103957522: ribonuclease H2 subunit B isoform X1 [K10744]
- 103945142: uncharacterized protein C12B10.15c-like isoform X1 [K10745]
- 103948000: uncharacterized protein C12B10.15c-like isoform X1 [K10745]
- 103965095: uncharacterized protein C12B10.15c-like isoform X1 [K10745]
